Organism: Oryza brachyantha
Source: PlantRegMap
Method: promoter motif matches that lie in conserved elements or pass the FunTFBS conservation filter

Targets with a functional binding site (FunTFBS) (4):
OB11G19060, OB12G23930, OB06G29810, OB10G16400

Targets with a motif in a conserved element (27):
OB09G11300, OB12G18460, OB01G30500, OB07G13090, OB01G15160, OB02G33920, EPlOBRG00000001986, OB03G31380, EPlOBRG00000000838, OB11G11330, OB04G10510, EPlOBRG00000001922, OB09G20270, OB02G21720, OB01G34790, OB02G37600, OB09G23540, OB08G25810, OB07G14610, OB10G17850, OB01G42130, EPlOBRG00000001984, OB01G47420, OB03G45430, OB06G30750,
OB12G17760, OB02G22680

Regulon: OB09G21280 targets
